MapMan bin: Coenzyme metabolism > biotin biosynthesis > 7-keto-8-aminopelargonic acid (KAPA) synthase
Species: Gossypium hirsutum
Database: MapMan bin assignment (PLAZA 5.0)
Identifier: 7.6.1
Parent bin: Coenzyme metabolism > biotin biosynthesis

Genes assigned to this bin (2):
- Gohir.A03G059500
- Gohir.D03G106400
